# ABC transporters - Paucibacter sp. KCTC 42545
KEGG pathway pkt02010
Organism: Paucibacter sp. KCTC 42545 (Prokaryotes > Bacteria > Betaproteobacteria > Roseateles)
Projected from a reference pathway through KEGG orthologs, so not all of it need apply to this organism.
Only part of this genome's gene assignments is listed here.
Class: Environmental Information Processing > Membrane transport

The ATP-binding cassette (ABC) transporters form one of the largest known protein families, and are widespread in bacteria, archaea, and eukaryotes. They couple ATP hydrolysis to active transport of a wide variety of substrates such as ions, sugars, lipids, sterols, peptides, proteins, and drugs. The structure of a prokaryotic ABC transporter usually consists of three components; typically two integral membrane proteins each having six transmembrane segments, two peripheral proteins that bind and hydrolyze ATP, and a periplasmic (or lipoprotein) substrate-binding protein. Many of the genes for the three components form operons as in fact observed in many bacterial and archaeal genomes. On the other hand, in a typical eukaryotic ABC transporter, the membrane spanning protein and the ATP-binding protein are fused, forming a multi-domain protein with the membrane-spanning domain (MSD) and the nucleotide-binding domain (NBD).

## Interactions and regulation (reference wiring, genes placed by orthology)
* Key: -> activation, -| inhibition, => induced expression, =| repressed expression, --- binding, -+- dissociation, ..> indirect effect, -/- lost interaction, ... state change.
* Sulfate/Thiosulfate is linked to the complex of AT984_15475 [cysA] + cysW + AT984_15465 [cysU] + AT984_15460 [cysP] (relation type not given)
* Orthophosphate is linked to the complex of AT984_06735 [pstB] + AT984_06730 [pstA] + pstC + AT984_06720 [pstS]/AT984_18145 [pstS] (relation type not given)
* Tungstate is linked to the complex of AT984_06910 [tupC] + AT984_06905 [tupB] + AT984_06915 [tupA] (relation type not given)
* Nitrate/Nitrite/Cyanate is linked to the complex of AT984_19680 [nrtC] + AT984_19685 [nrtB] + AT984_19690 [nrtA] (relation type not given)
* Orthophosphoric monoester is linked to the complex of AT984_05545 [phnE]/AT984_05550 [phnE] + AT984_05535 [phnD] (relation type not given)
* L-Glutamate/L-Aspartate is linked to the complex of AT984_14640 [gltL] + AT984_14650 [gltJ] + AT984_14645 [gltK] + AT984_07225 [gltI]/AT984_14655 [gltI] (relation type not given)
* Sodium cation is linked to the complex of AT984_18675 [natA] + AT984_18670 [natB] (relation type not given)
* Fe3+ is linked to the complex of AT984_10400 [afuC]/AT984_13380 [afuC] + AT984_10395 [afuB]/AT984_13375 [afuB] + AT984_10405 [afuA]/AT984_12150 [afuA] (relation type not given)
* Molybdate is linked to the complex of AT984_20270 [modC] + AT984_20275 [modB] + AT984_20280 [modA] (relation type not given)
* Lipoprotein is linked to the complex of AT984_03980 [lolD]/AT984_16845 [lolD] + AT984_03975 [lolC_E_F]/AT984_16850 [lolC_E_F] (relation type not given)
* Putrescine is linked to the complex of AT984_07340 [potI] + AT984_07350 [potG] + AT984_07355 [potF] + AT984_07345 [potH] (relation type not given)
* L-Arginine/L-Ornithine is linked to the complex of AT984_10810 [aotP] + AT984_10795 [aotQ] + AT984_10800 [aotM] + AT984_10790 [aotJ] (relation type not given)
* Lipopolysaccharide is linked to the complex of AT984_17060 [lptB] + AT984_06830 [lptG] + AT984_06835 [lptF] (relation type not given)
* Heme is linked to the complex of AT984_18435 [ccmA] + AT984_18430 [ccmB] + AT984_18425 [ccmC] (relation type not given)
* Maltose/Maltodextrin is linked to the complex of AT984_10340 [malK]/AT984_06370 [msmX] + malG + malF + malE (relation type not given)
* Betaine/Choline/L-Proline is linked to AT984_00090 [opuC] (relation type not given)
* Galactose oligosaccharide/Cyclomaltodextrin/Maltodextrin is linked to AT984_10340 [malK]/AT984_06370 [msmX] (relation type not given)
* L-Valine/L-Leucine/L-Isoleucine is linked to the complex of AT984_00095 [livF] group (AT984_00095 [livF], AT984_01155 [livF], AT984_02870 [livF], AT984_03200 [livF], AT984_07255 [livF], AT984_09630 [livF], AT984_10455 [livF], AT984_13955 [livF], AT984_19100 [livF]) + AT984_00100 [livG] group (AT984_00100 [livG], AT984_01150 [livG], AT984_02865 [livG], AT984_03195 [livG], AT984_07250 [livG], AT984_09635 [livG], AT984_10460 [livG], AT984_13975 [livG], AT984_19105 [livG]) + AT984_01165 [livM] group (AT984_01165 [livM], AT984_03190 [livM], AT984_07245 [livM], AT984_09640 [livM], AT984_10465 [livM], AT984_13965 [livM], AT984_19085 [livM]) + AT984_00105 [livH] group (AT984_00105 [livH], AT984_01160 [livH], AT984_02860 [livH], AT984_03185 [livH], AT984_07240 [livH], AT984_09645 [livH], AT984_10470 [livH], AT984_13970 [livH], AT984_19090 [livH]) + AT984_01145 [livK] group (AT984_01145 [livK], AT984_02855 [livK], AT984_03180 [livK], AT984_06855 [livK], AT984_10475 [livK], AT984_11925 [livK], AT984_13960 [livK], AT984_17745 [livK], AT984_18780 [livK], AT984_19095 [livK]) (relation type not given)
* Melibiose/Raffinose/Isomaltotriose is linked to AT984_06370 [msmX] (relation type not given)
* Mannitol/D-Sorbitol is linked to AT984_10340 [malK]/AT984_06370 [msmX] (relation type not given)
* D-Methionine is linked to the complex of AT984_20590 [metN] + AT984_20585 [metI] + AT984_20580 [metQ] (relation type not given)
* Urea is linked to the complex of AT984_20410 [urtE] + AT984_20415 [urtD] + AT984_20420 [urtC] + AT984_20425 [urtB] + AT984_20430 [urtA] (relation type not given)
* Sucrose/Maltose/alpha,alpha-Trehalose is linked to AT984_06370 [msmX] (relation type not given)
* Dipeptide/Heme/5-Aminolevulinate is linked to the complex of AT984_19440 [dppF] + dppD + AT984_19450 [dppC] + AT984_19455 [dppB] + AT984_05060 [dppA]/AT984_19395 [dppA] (relation type not given)
* alpha,alpha-Trehalose/Maltose is linked to AT984_10340 [malK] (relation type not given)
* Cellobiose is linked to the complex of AT984_06370 [msmX] + AT984_06385 [cebG] + AT984_06390 [cebF] + AT984_06395 [cebE] (relation type not given)
* alpha-1,5-L-Arabinobiose/alpha-1,5-L-Arabinotriose/alpha-1,5-L-Arabinotetraose is linked to AT984_06370 [msmX] (relation type not given)
* Chitobiose is linked to AT984_06370 [msmX] (relation type not given)
* Phospholipid is linked to the complex of AT984_02630 [mlaF]/AT984_14870 [mlaF] + AT984_02635 [mlaE]/AT984_03580 [mlaE]/AT984_14865 [mlaE] + AT984_14850 [mlaC] + AT984_02625 [mlaD]/AT984_03590 [mlaD]/AT984_14860 [mlaD] + AT984_14845 [mlaB] (relation type not given)
* D-Glucose/D-Mannose is linked to the complex of AT984_06370 [msmX] + AT984_13160 [gtsA] (relation type not given)
* Adenosine/Inosine/Uridine is linked to the complex of AT984_00925 [bmpA]/AT984_10085 [bmpA] + AT984_00920 [nupC]/AT984_10070 [nupC] + AT984_00910 [nupA]/AT984_10080 [nupA] + AT984_00915 [nupB]/AT984_10075 [nupB] (relation type not given)
* AI-2/D-Ribose/D-Xylose is linked to AT984_19230 [rbsB] (relation type not given)
* sn-Glycerol 3-phosphate is linked to the complex of ugpC + AT984_02580 [ugpE] + AT984_02585 [ugpA] + AT984_02590 [ugpB] (relation type not given)

## Genes
* AT984_00100: hypothetical protein [K01995]
* AT984_01150: ABC transporter ATP-binding protein [K01995]
* AT984_02865: ABC transporter [K01995]
* AT984_03195: ABC transporter ATP-binding protein [K01995]
* AT984_07250: ABC transporter ATP-binding protein [K01995]
* AT984_09635: ABC transporter ATP-binding protein [K01995]
* AT984_10460: ABC transporter ATP-binding protein [K01995]
* AT984_13975: ABC transporter ATP-binding protein [K01995]
* AT984_19105: ABC transporter ATP-binding protein [K01995]
* AT984_00095: ABC transporter ATP-binding protein [K01996]
* AT984_01155: ABC transporter ATP-binding protein [K01996]
* AT984_02870: ABC transporter ATP-binding protein [K01996]
* AT984_03200: ABC transporter ATP-binding protein [K01996]
* AT984_07255: ABC transporter ATP-binding protein [K01996]
* AT984_09630: ABC transporter ATP-binding protein [K01996]
* AT984_10455: ABC transporter ATP-binding protein [K01996]
* AT984_13955: ABC transporter ATP-binding protein [K01996]
* AT984_19100: ABC transporter ATP-binding protein [K01996]
* AT984_00105: ABC transporter permease [K01997]
* AT984_01160: ABC transporter permease [K01997]
* AT984_02860: ABC transporter permease [K01997]
* AT984_03185: ABC transporter permease [K01997]
* AT984_07240: ABC transporter permease [K01997]
* AT984_09645: ABC transporter permease [K01997]
* AT984_10470: ABC transporter permease [K01997]
* AT984_13970: ABC transporter permease [K01997]
* AT984_19090: ABC transporter permease [K01997]
* AT984_01165: ABC transporter permease [K01998]
* AT984_03190: ABC transporter permease [K01998]
* AT984_07245: ABC transporter ATP-binding protein [K01998]
* AT984_09640: ABC transporter ATP-binding protein [K01998]
* AT984_10465: branched-chain amino acid ABC transporter permease [K01998]
* AT984_13965: ABC transporter permease [K01998]
* AT984_19085: ABC transporter permease [K01998]
* AT984_01145: ABC transporter permease [K01999]
* AT984_02855: amino acid ABC transporter substrate-binding protein [K01999]
* AT984_03180: branched-chain amino acid ABC transporter substrate-binding protein [K01999]
* AT984_06855: branched chain amino acid ABC transporter substrate-binding protein [K01999]
* AT984_10475: ABC transporter substrate-binding protein [K01999]
* AT984_11925: branched-chain amino acid ABC transporter substrate-binding protein [K01999]
* AT984_13960: ABC transporter permease [K01999]
* AT984_17745: branched-chain amino acid ABC transporter substrate-binding protein [K01999]
* AT984_18780: branched chain amino acid ABC transporter substrate-binding protein [K01999]
* AT984_19095: ABC transporter permease [K01999]
* AT984_10400: sulfate ABC transporter ATP-binding protein [K02010; EC 7.2.2.7]
* AT984_13380: ABC transporter ATP-binding protein [K02010; EC 7.2.2.7]
* AT984_10395: phosphonate ABC transporter permease [K02011]
* AT984_13375: iron ABC transporter permease [K02011]
* AT984_10405: phosphonate ABC transporter substrate-binding protein [K02012]
* AT984_12150: Fe(3+) ABC transporter substrate-binding protein [K02012]
* AT984_20270: ABC transporter ATP-binding protein [K02017; EC 7.3.2.5]
* AT984_20275: hypothetical protein [K02018]
* AT984_20280: molybdate ABC transporter substrate-binding protein [K02020]
* AT984_06735: phosphate ABC transporter ATP-binding protein [K02036; EC 7.3.2.1]
* pstC (AT984_06725): phosphate transporter permease subunit PstC [K02037]
* AT984_06730: hypothetical protein [K02038]
* AT984_06720: phosphate ABC transporter substrate-binding protein [K02040]
* AT984_18145: hypothetical protein [K02040]
* AT984_05545: ABC transporter permease [K02042]
* AT984_05550: phosphonate ABC transporter permease [K02042]
* AT984_05535: phosphonate ABC transporter substrate-binding protein [K02044]
* AT984_15475: sulfate ABC transporter [K02045; EC 7.3.2.3]
* AT984_15465: sulfate transporter [K02046]
* cysW (AT984_15470): sulfate/thiosulfate transporter permease subunit [K02047]
* AT984_15460: thiosulfate transporter subunit [K02048]
* AT984_02630: polyamine ABC transporter ATP-binding protein [K02065]
* AT984_14870: ABC transporter ATP-binding protein [K02065]
* AT984_02635: hypothetical protein [K02066]
* AT984_03580: hypothetical protein [K02066]
* AT984_14865: ABC transporter permease [K02066]
* AT984_02625: hypothetical protein [K02067]
* AT984_03590: mammalian cell entry protein [K02067]
* AT984_14860: outer membrane lipid asymmetry maintenance protein MlaD [K02067]
* AT984_20590: methionine ABC transporter ATP-binding protein [K02071]
* AT984_20585: metal ABC transporter permease [K02072]
* AT984_20580: methionine ABC transporter substrate-binding protein [K02073]
* AT984_18435: heme ABC transporter ATP-binding protein [K02193; EC 7.6.2.5]
* AT984_18430: heme ABC transporter permease [K02194]
* AT984_18425: heme ABC transporter permease [K02195]
* AT984_18420: cytochrome C biogenesis protein [K02196]
* AT984_03495: ABC transporter ATP-binding protein [K02471]
* AT984_06915: tungsten ABC transporter substrate-binding protein [K05772]
* AT984_06905: ABC transporter permease [K05773]
* AT984_02590: glycerol-3-phosphate ABC transporter substrate-binding protein [K05813]
* AT984_02585: glycerol-3-phosphate transporter permease [K05814]
* AT984_02580: glycerol-3-phosphate transporter [K05815]
* ugpC (AT984_02575): glycerol-3-phosphate transporter ATP-binding subunit [K05816; EC 7.6.2.10]
* AT984_00090: hypothetical protein [K05845]
* AT984_06910: ABC transporter ATP-binding protein [K06857; EC 7.3.2.6]
* AT984_17060: LPS export ABC transporter ATP-binding protein [K06861; EC 7.5.2.5]
* AT984_06835: LPS export ABC transporter permease LptF [K07091]
* AT984_14845: hypothetical protein [K07122]
* AT984_14850: hypothetical protein [K07323]
* AT984_00925: hypothetical protein [K07335]
* AT984_10085: hypothetical protein [K07335]
* AT984_18670: sodium ABC transporter permease [K09696]
* AT984_18675: ABC transporter ATP-binding protein [K09697; EC 7.2.2.4]
* AT984_03975: cell division protein FtsX [K09808]
* AT984_16850: hypothetical protein [K09808]
* AT984_03980: lipoprotein ABC transporter ATP-binding protein [K09810; EC 7.6.2.-]
* AT984_16845: ABC transporter ATP-binding protein [K09810; EC 7.6.2.-]
* AT984_07225: hypothetical protein [K10001]
* AT984_14655: ABC transporter substrate-binding protein [K10001]
* AT984_14645: amino acid ABC transporter permease [K10002]
* AT984_14650: glutamate ABC transporter permease [K10003]
* AT984_14640: amino acid ABC transporter ATP-binding protein [K10004; EC 7.4.2.1]
* AT984_10790: hypothetical protein [K10022]
* AT984_10800: amino acid ABC transporter permease [K10023]
* AT984_10795: hypothetical protein [K10024]
* AT984_10810: amino acid transporter [K10025; EC 7.4.2.1]
* malE (AT984_10345): sugar ABC transporter substrate-binding protein [K10108]
* malF (AT984_10350): maltose transporter [K10109]
* malG (AT984_10355): maltose transporter permease [K10110]
* AT984_10340: ABC transporter [K10111; EC 7.5.2.-]
* AT984_06370: ABC transporter ATP-binding protein [K10112; EC 7.5.2.-]
* AT984_06395: sugar ABC transporter substrate-binding protein [K10240]
* AT984_06390: cytochrome C biogenesis protein [K10241]
* AT984_06385: sugar ABC transporter permease [K10242]
* AT984_19230: ribose ABC transporter substrate-binding protein [K10439]
* AT984_07355: spermidine/putrescine ABC transporter substrate-binding protein [K11073]
* AT984_07340: spermidine/putrescine ABC transporter permease [K11074]
* AT984_07345: spermidine/putrescine ABC transporter permease [K11075]
* AT984_07350: transporter [K11076; EC 7.6.2.16]
* AT984_05590: lipid ABC transporter permease [K11085; EC 7.5.2.6]
* AT984_06830: LPS export ABC transporter permease LptG [K11720]
* AT984_20430: branched-chain amino acid ABC transporter substrate-binding protein [K11959]
* AT984_20425: urea ABC transporter permease [K11960]
* AT984_20420: urea ABC transporter permease subunit UrtC [K11961]
* AT984_20415: urea ABC transporter ATP-binding protein UrtD [K11962]
* AT984_20410: urea ABC transporter ATP-binding subunit UrtE [K11963]
* AT984_05060: hypothetical protein [K12368]
* AT984_19395: bicyclomycin resistance protein [K12368]
* AT984_19455: peptide ABC transporter permease [K12369]
* AT984_19450: peptide transporter [K12370]
* dppD (AT984_19445): peptide ABC transporter ATP-binding protein [K12371]
* AT984_19440: peptide ABC transporter ATP-binding protein [K12372]
* AT984_09300: hypothetical protein [K12541]
* AT984_04310: hypothetical protein [K13409]
* AT984_08055: hypothetical protein [K13409]
* AT984_08115: hypothetical protein [K13409]
* AT984_18640: ABC transporter [K13409]
* AT984_19785: hypothetical protein [K13409]
* AT984_19790: hypothetical protein [K13409]
* AT984_19690: nitrate transporter [K15576]
* AT984_19685: nitrate ABC transporter permease [K15577]
* AT984_19680: nitrate ABC transporter ATP-binding protein [K15578; EC 7.3.2.4]
* AT984_13160: hypothetical protein [K17315]
* AT984_14130: ABC transporter ATP-binding protein [K18889]
* AT984_14135: ABC transporter ATP-binding protein [K18890]
* AT984_08280: copper ABC transporter ATP-binding protein [K19340]
* AT984_08275: hypothetical protein [K19341]
* AT984_15535: hypothetical protein [K23163]
* AT984_00915: sugar ABC transporter permease [K23535]
* AT984_10075: sugar ABC transporter permease [K23535]
* AT984_00920: ABC transporter permease [K23536]
* AT984_10070: sugar ABC transporter permease [K23536]
* AT984_00910: ABC transporter [K23537]
* AT984_10080: heme ABC transporter ATP-binding protein [K23537]
* AT984_14670: metal ABC transporter permease [K24821]
